Heme O biosynthesis in Micromonospora inositola

Class: Porphyrin-containing compound metabolism. Proteins placed by automatic annotation (unreviewed entries).

Sub-pathway: heme O from protoheme
Step 1 of 1: heme o synthase (EC 2.5.1.141). Genes: ctaB (GA0070613_3821, A0A1C5J134)
  heme b + (2E,6E)-farnesyl diphosphate + H2O = Fe(II)-heme o + diphosphate [RHEA:28070]
